# Vancomycin resistance - Rhodocyclaceae bacterium Thauera-like
KEGG pathway rbh01502
Organism: Rhodocyclaceae bacterium Thauera-like (Prokaryotes > Bacteria > Betaproteobacteria > unclassified Rhodocyclaceae)
Derived from the reference map by orthology, which does not show that the pathway is active here.
Class: Human Diseases > Drug resistance: antimicrobial

Genes:
* B4966_12605: D-alanine--D-alanine ligase [K01921; EC 6.3.2.4]
* B4966_13635: alanine racemase [K01775; EC 5.1.1.1]
* B4966_12635: UDP-N-acetylmuramoyl-tripeptide--D-alanyl-D-alanine ligase [K01929; EC 6.3.2.10]
* B4966_12630: phospho-N-acetylmuramoyl-pentapeptide-transferase [K01000; EC 2.7.8.13]
* B4966_12615: undecaprenyldiphospho-muramoylpentapeptide beta-N-acetylglucosaminyltransferase [K02563; EC 2.4.1.227]
